One subsystem of 9305 (GEMsforTrophicLevels), a genome-scale metabolic model of Sarcophilus harrisii: 130 reactions and 139 genes.

reaction | equation | compartment | EC | gene rule | PMID
HMR_0738 | H+ + palmitoyl-CoA + serine => 3-dehydrosphinganine + CO2 + CoA | cytosol | 2.3.1.50 | SPTLC1 and SPTLC3 and SPTLC2 | 17023427, 9363775, 17331073, 11242114, 10722674, 12704216, 1317856
HMR_0741 | 3-dehydrosphinganine + H+ + NADPH => NADP+ + sphinganine | cytosol | 1.1.1.102 | KDSR | 15328338, 1317856
HMR_0744 | ATP + sphinganine => ADP + H+ + sphinganine-1-phosphate | cytosol | 2.7.1.91 | SPHK2 or SPHK1 | 10947957, 10751414, 10802064, 11410609, 2061324
HMR_0746 | H2O + sphinganine-1-phosphate => Pi + sphinganine | cytosol | 3.1.3.4 | PLPP2 or LPIN1 or PLPP1 or LPIN2 or LPIN3 or PLPP3 | 12411432, 12815058, 7575445
Sphingosine N-Acyltransferase | sphinganine + acyl-CoA pool => CoA + dihydroceramide pool + H+ | cytosol | 2.3.1.24 | LOC100932082 or LOC100919316 or CERS3 or ENSSHAG00000003870 or LOC100919047 or CERS1 or CERS2 or CERS5 or CERS6 or LOC116420809 | 16793762, 16100120, 18165233, 1317856, 9655376
HMR_0715 | dihydroceramide pool + H+ + NADPH + O2 => H2O + NADP+ + phytoceramide pool | cytosol | 1.14.-.- | DEGS1 or DEGS2 | 15063729
HMR_0716 | H2O + phytoceramide pool => phytosphingosine + fatty acid pool | cytosol | 3.5.1.23 | ASAH2 or ASAH1 or ACER2 or ACER3 | 11356846
Sphingosine Kinase 1 | ATP + phytosphingosine => ADP + H+ + Phytosphingosine-1-Phosphate | cytosol | - | SPHK1 | -
Sphingosine-1-Phosphate Lyase 1 (Phytosphingosine-1-Phosphate, Cytosol) | Phytosphingosine-1-Phosphate => ethanolamine-phosphate + 2-Hydroxyhexadecanal | cytosol | - | - | -
HMR_0748 | ethanolamine-phosphate + hexadecanal => sphinganine-1-phosphate | cytosol | 4.1.2.27 | SGPL1 | 8558101, 11018465, 2061324, 5432798
Ceramidase | dihydroceramide pool + H2O <=> sphinganine + fatty acid pool | cytosol | 3.5.1.23 | ASAH2 or ASAH1 or ACER2 or ACER3 | 12133002, 4475632, 5810070
HMR_0754 | dihydroceramide pool + H+ + NADPH + O2 => ceramide pool + 2 H2O + NADP+ | cytosol | 1.14.-.- | DEGS1 or DEGS2 | 11937514, 9188692, 16137923, 9312549, 9677340, 8449895, 10880336, 10722759
HMR_0736 | ceramide pool + PC-LD pool => 1,2-diacylglycerol-LD-PC pool + SM pool | cytosol | 2.7.8.27 | SGMS2 or SGMS1 | 17449912, 14685263, 19233134, 4339164, 4817756, 17982138
Sphingomyelin Phosphodiesterase | H2O + SM pool => ceramide pool + H+ + phosphocholine | cytosol | 3.1.4.12 | SMPD1 or SMPD3 or ENPP7 or SMPD4 or SMPD2 | 10823942, 12885774, 37279
Sphingosine N-Acyltransferase | ceramide pool + CoA + H+ => sphingosine + acyl-CoA pool | cytosol | 2.3.1.24 | LOC100932082 or LOC100919316 or CERS3 or ENSSHAG00000003870 or LOC100919047 or CERS1 or CERS2 or CERS5 or CERS6 or LOC116420809 | 17713573, 1317856, 9655376
HMR_0773 | ATP + sphingosine => ADP + H+ + sphingosine-1-phosphate | cytosol | 2.7.1.91 | SPHK2 or SPHK1 | 10947957, 10751414, 10802064, 11410609, 2061324
HMR_0775 | H2O + sphingosine-1-phosphate => Pi + sphingosine | cytosol | 3.1.3.4 | PLPP2 or LPIN1 or PLPP1 or LPIN2 or LPIN3 or PLPP3 | 9705349
HMR_0779 | sphingosine-1-phosphate => ethanolamine-phosphate + hexadecenal | cytosol | 4.1.2.27 | SGPL1 | 18558101, 11018465, 2061324, 5432798
HMR_0781 | H+ + hexadecenal + NADPH => hexadecanal + NADP+ | cytosol | 1.3.1.27 | - | -
HMR_0760 | ATP + ceramide pool => ADP + ceramide-1P pool + H+ | cytosol | 2.7.1.138 | CERK | 11956206
Phosphatidate Phosphatase | ceramide-1P pool + H2O => ceramide pool + Pi | cytosol | 3.1.3.4 | PLPP2 or PLPPR3 or LPIN1 or PLPP1 or PLPPR2 or LPIN2 or PLPPR4 or LPIN3 or PLPP4 or PLPP3 | 8403799
Ceramide Glucosyltransferase | ceramide pool + UDP-glucose => glucosylceramide pool + H+ + UDP | cytosol | 2.4.1.80 | UGCG | 10856719
HMR_0762 | glucosylceramide pool + H2O => ceramide pool + glucose | cytosol | 3.2.1.45 | GBA1 or GBA2 or LOC100932649 | 12133002, 4475632, 5810070
Ceramide Diffusion | ceramide pool [extracellular] <=> ceramide pool [cytosol] | several | - | - | -
HMR_8245 | H2O + SM pool => sphingosylphosphorylcholine + fatty acid pool | cytosol | - | - | -
HMR_8246 | H2O + sphingosylphosphorylcholine => H+ + phosphocholine + sphingosine | cytosol | 3.1.4.12 | SMPD1 or SMPD3 or ENPP7 or SMPD4 or SMPD2 | -
HMR_8219 | dihydroceramide pool + NADP+ => ceramide pool + H+ + NADPH | cytosol | - | DEGS1 or DEGS2 | -
HMR_8220 | dihydroceramide pool + FAD => ceramide pool + FADH2 | cytosol | - | DEGS1 or DEGS2 | -
RE2675 | dihydroceramide pool + H+ + NADH + O2 => ceramide pool + 2 H2O + NAD+ | cytosol | - | - | 10722759, 10880336, 11937514, 8449895
Sphingolipid C-4 Hydroxylase (Des2) | dihydroceramide pool + H+ + NADPH + O2 => H2O + NADP+ + Phytoceramide | cytosol | - | DEGS2 | -
Ceramide Cholinephosphotransferase | CDP-choline + ceramide pool <=> CMP + H+ + SM pool | endoplasmic reticulum | 2.7.8.3 | - | 10856719, 13610834
Phosphatidate Phosphatase | H2O + sphingosine-1-phosphate => Pi + sphingosine | extracellular | 3.1.3.4 | PLPP2 or PLPP1 or PLPP3 | 9705349
HMR_8147 | glucosylceramide pool + UDP-galactose => H+ + LacCer pool + UDP | Golgi apparatus | 2.4.1.- | B3GNT3 | -
HMR_8148 | LacCer pool + UDP-galactose => globotriaosylceramide + H+ + UDP | Golgi apparatus | 2.4.1.228 | A4GALT | -
HMR_8149 | globotriaosylceramide + UDP-N-acetyl-D-galactosamine => globoside + H+ + UDP | Golgi apparatus | 2.4.1.79 | B3GALNT1 | -
HMR_8150 | globoside + UDP-galactose => galactosylgloboside + H+ + UDP | Golgi apparatus | 2.4.1.- | B3GALT5 | -
HMR_8151 | galactosylgloboside + UDP-N-acetylglucosamine => glcnac-gal-globoside + H+ + UDP | Golgi apparatus | 2.4.1.- | B3GNT3 | -
HMR_8152 | glcnac-gal-globoside + UDP-galactose => gal-glcnac-gal-globoside + H+ + UDP | Golgi apparatus | 2.4.1.- | B3GNT3 | -
HMR_8155 | CMP-N-acetylneuraminate + galactosylgloboside => CMP + H+ + sialyl-galactosylgloboside | Golgi apparatus | 2.4.99.4 | ST3GAL4 or ST3GAL2 or ST3GAL1 | -
HMR_8156 | CMP-N-acetylneuraminate + sialyl-galactosylgloboside => CMP + H+ + sialyl(1,3)-sialyl(2,6)-galactosylgloboside | Golgi apparatus | 2.4.99.- | ST6GALNAC2 | -
HMR_8159 | CMP-N-acetylneuraminate + sialyl-galactosylgloboside => CMP + H+ + sialyl(2,3)-sialyl(2,6)-galactosylgloboside | Golgi apparatus | 2.4.99.- | ST6GALNAC2 | -
HMR_8162 | CMP-N-acetylneuraminate + sialyl-galactosylgloboside => CMP + disialylgalactosylgloboside + H+ | Golgi apparatus | 2.4.99.8 | ST8SIA1 | -
HMR_8221 | galactosylgloboside + GDP-L-fucose => fucosyl-galactosylgloboside + GDP + H+ | Golgi apparatus | 2.4.1.69 | FUT1 or ENSSHAG00000027582 | -
HMR_8194 | globoside + N-acetylgalactosamine => beta-GalNAc-globoside + H2O | Golgi apparatus | 2.4.1.- | B3GNT3 | -
HMR_8198 | globoside + UDP-N-acetyl-D-galactosamine => alpha-GalNAc-globoside + H+ + UDP | Golgi apparatus | 2.4.1.88 | GBGT1 | -
HMR_8249 | globotriaosylceramide + UDP-galactose => galthcrm heparan sulfate + H+ + UDP | Golgi apparatus | 2.4.1.- | B3GNT3 | -
HMR_8250 | galthcrm heparan sulfate + UDP-galactose => galgalthcrm heparan sulfate + H+ + UDP | Golgi apparatus | 2.4.1.- | B3GNT3 | -
HMR_8251 | galgalthcrm heparan sulfate + UDP-galactose => galgalgalthcrm heparan sulfate + H+ + UDP | Golgi apparatus | 2.4.1.- | B3GNT3 | -
HMR_8165 | LacCer pool + UDP-N-acetyl-D-galactosamine => GA2 + H+ + UDP | Golgi apparatus | 2.4.1.92 | B4GALNT1 | -
HMR_8166 | GA2 + UDP-galactose => GA1 + H+ + UDP | Golgi apparatus | 2.4.1.62 | LOC100932392 | -
HMR_8167 | CMP-N-acetylneuraminate + GA1 => CMP + GM1b + H+ | Golgi apparatus | 2.4.99.4 | ST3GAL4 or ST3GAL2 or ST3GAL1 | -
HMR_8168 | CMP-N-acetylneuraminate + GM1b => CMP + GD1alpha + H+ | Golgi apparatus | 2.4.99.-, 2.4.99.7 | ENSSHAG00000003277 or ST6GALNAC5 or ST6GALNAC4 or ST6GALNAC6 | -
HMR_8169 | CMP-N-acetylneuraminate + GD1alpha => CMP + GT1aalpha + H+ | Golgi apparatus | 2.4.99.- | ST6GALNAC2 | -
HMR_8170 | CMP-N-acetylneuraminate + GT1aalpha => CMP + GQ1balpha + H+ | Golgi apparatus | 2.4.99.- | ST6GALNAC2 | -
HMR_8171 | CMP-N-acetylneuraminate + GM1b => CMP + GD1c + H+ | Golgi apparatus | 2.4.99.- | ST8SIA5 | 9199191
HMR_8172 | CMP-N-acetylneuraminate + GA2 => CMP + GM2alpha + H+ | Golgi apparatus | 2.4.99.- | ST6GALNAC2 | -
HMR_8173 | GM2alpha + UDP-galactose => GM1alpha + H+ + UDP | Golgi apparatus | 2.4.1.- | B3GNT3 | -
HMR_8174 | CMP-N-acetylneuraminate + GM1alpha => CMP + GD1beta + H+ | Golgi apparatus | 2.4.99.- | ST6GALNAC2 | -
HMR_8184 | CMP-N-acetylneuraminate + LacCer pool => CMP + GM3 + H+ | Golgi apparatus | 2.4.99.9 | ST3GAL5 | -
HMR_8179 | CMP-N-acetylneuraminate + GM3 => CMP + GD3 + H+ | Golgi apparatus | - | ST8SIA1 | -
HMR_8180 | CMP-N-acetylneuraminate + GD3 => CMP + GT3 + H+ | Golgi apparatus | 2.4.99.- | ST8SIA5 | 9199191
HMR_8192 | GT3 + UDP-N-acetyl-D-galactosamine => GT2 + H+ + UDP | Golgi apparatus | 2.4.1.92 | B4GALNT1 | -
HMR_8187 | GT2 + UDP-galactose => GT1c + H+ + UDP | Golgi apparatus | 2.4.1.62 | LOC100932392 | -
HMR_8176 | CMP-N-acetylneuraminate + GT1c => CMP + GQ1c + H+ | Golgi apparatus | 2.4.99.- | ST6GALNAC2 | -
HMR_8177 | CMP-N-acetylneuraminate + GQ1c => CMP + GP1c + H+ | Golgi apparatus | 2.4.99.- | ST8SIA5 | 1606358
HMR_8183 | CMP-N-acetylneuraminate + GQ1c => CMP + GP1calpha + H+ | Golgi apparatus | 2.4.99.- | ST8SIA5 | -
HMR_8228 | acetyl-CoA + GT3 => 9-O-acetylated-GT3 + CoA | Golgi apparatus | - | SLC33A1 | -
HMR_8191 | GD3 + UDP-N-acetyl-D-galactosamine => GD2 + H+ + UDP | Golgi apparatus | 2.4.1.92 | B4GALNT1 | -
HMR_8186 | GD2 + UDP-galactose => GD1b + H+ + UDP | Golgi apparatus | 2.4.1.62 | LOC100932392 | -
HMR_8189 | CMP-N-acetylneuraminate + GD1b => CMP + GT1b + H+ | Golgi apparatus | 2.4.99.4 | ST3GAL4 or ST3GAL2 or ST3GAL1 | -
HMR_8178 | CMP-N-acetylneuraminate + GT1b => CMP + GQ1balpha + H+ | Golgi apparatus | 2.4.99.- | ST6GALNAC6 | -
HMR_8181 | CMP-N-acetylneuraminate + GT1b => CMP + GQ1b + H+ | Golgi apparatus | 2.4.99.- | ST8SIA5 | 9199191
HMR_8226 | acetyl-CoA + GD3 => 9-O-acetylated-GD3 + CoA | Golgi apparatus | - | SLC33A1 | -
HMR_8190 | GM3 + UDP-N-acetyl-D-galactosamine => GM2 + H+ + UDP | Golgi apparatus | 2.4.1.92 | B4GALNT1 | -
HMR_8185 | GM2 + UDP-galactose => GM1 + H+ + UDP | Golgi apparatus | 2.4.1.62 | LOC100932392 | -
HMR_8188 | CMP-N-acetylneuraminate + GM1 => CMP + GD1a + H+ | Golgi apparatus | 2.4.99.4 | ST3GAL4 or ST3GAL2 or ST3GAL1 | -
HMR_8175 | CMP-N-acetylneuraminate + GD1a => CMP + GT1aalpha + H+ | Golgi apparatus | 2.4.99.- | ST6GALNAC6 | -
HMR_8182 | CMP-N-acetylneuraminate + GD1a => CMP + GT1a + H+ | Golgi apparatus | 2.4.99.- | ST8SIA5 | 9199191
HMR_8197 | beta-GalNAc-globoside + H+ + UDP => globoside + UDP-N-acetyl-D-galactosamine | lysosome | - | - | -
HMR_0786 | H2O + LacCer pool => galactose + glucosylceramide pool | lysosome | 3.2.1.23 | GLB1L and LCT and ENSSHAG00000022301 | -
HMR_8206 | D-galactosyl-N-acylsphingosine + PAPS => H+ + PAP + sulfatide galactocerebroside | Golgi apparatus | 2.8.2.11 | LOC100932338 or GAL3ST1 | -
HMR_8209 | H2O + sulfatide galactocerebroside => D-galactosyl-N-acylsphingosine + H+ + sulfate | lysosome | - | ARSA | -
HMR_8210 | D-galactosyl-N-acylsphingosine + H2O => ceramide pool + galactose | lysosome | 3.2.1.46 | GALC | -
HMR_8211 | ceramide pool + H2O => sphingosine + fatty acid pool | lysosome | - | ASAH1 | -
HMR_8212 | digalactosylceramide + PAPS => digalactosylceramidesulfate + H+ + PAP | Golgi apparatus | 2.8.2.11 | LOC100932338 or GAL3ST1 | -
HMR_8217 | digalactosylceramide + H2O => D-galactosyl-N-acylsphingosine + galactose | lysosome | 3.2.1.22 | GLA | -
HMR_8224 | acetyl-CoA + GD3 => 9-O-acetylated-GD3 + CoA | cytosol | - | SLC33A1 | -
HMR_8227 | acetyl-CoA + GT3 => 9-O-acetylated-GT3 + CoA | cytosol | - | SLC33A1 | -
HMR_8233 | H2O + sphinganine-1-phosphate => Pi + sphinganine | endoplasmic reticulum | 3.1.3.- | SGPP1 | -
HMR_8235 | H2O + sphingosine-1-phosphate => Pi + sphingosine | endoplasmic reticulum | 3.1.3.- | SGPP1 | -
HMR_8237 | sphinganine-1-phosphate => ethanolamine-phosphate + hexadecanal | endoplasmic reticulum | 4.1.2.27 | SGPL1 | -
HMR_8238 | H2O + sphingosine-1-phosphate => ethanolamine-phosphate + H+ + palmitate | endoplasmic reticulum | 4.1.2.27 | SGPL1 | -
HMR_8248 | ceramide pool + UDP-glucose => glucosylceramide pool + H+ + UDP | endoplasmic reticulum | 2.4.1.80 | UGCG | -
HMR 0765 | glucosylceramide pool + UDP-galactose => H+ + LacCer pool + UDP | endoplasmic reticulum | 2.4.1.- | ENSSHAG00000000578 or MGAT5B or ENSSHAG00000001700 or LOC100930678 or MGAT4D or LOC100924109 or POMGNT1 or B3GNT3 or B3GNTL1 or GLT8D2 or GLT8D1 or A4GNT or POFUT4 or B4GALNT4 or GBGT1 or B3GNT4 or OGT or PIGB or UGGT2 or LOC105749029 or GALNT7 or ALG1 or UGGT1 or PIGV or FUT9 or LOC100921350 or B3GALNT2 or B4GALNT2 or B4GALT7 or STT3B or B4GALNT3 or B4GALT3 or B3GLCT or STT3A or LOC116421393 or B3GNT7 or B3GNT9 or ENSSHAG00000024543 or LOC100924897 or PIGM or B3GALT2 or B3GALT5 or B3GNT2 or B3GALT1 or B4GALT4 or ENSSHAG00000029506 or POGLUT1 or LOC100918358 or FUT7 or B4GALT6 or B3GNT5 or LOC100924633 or B4GALT1 or FUT4 or B4GALT5 | 10856719
Beta-1, 4 N-Acetylgalactosaminyltransferase | UDP-N-acetyl-D-galactosamine + Galactosyl Glucosyl Ceramide => GA2 + H+ + UDP | Golgi apparatus | 2.4.1.92 | B4GALNT1 | 1601877, 8702839
Beta-Galactosidase, Lysosomal | H2O + Ganglioside Gm1 => galactose + GM2 | lysosome | - | CTSA or GALNS or ENSSHAG00000022301 or LOC116423468 or GM2A or LOC100925836 or PSAP or NEU1 | -
Hexosaminidase A, Lysosomal | GM2 + H2O => GM3 + N-acetylgalactosamine | lysosome | - | (LOC116423468 or GM2A) and HEXA and HEXB | -
Sialidase, Lysosomal (Neu1) | GM3 + H2O => N-acetylneuraminate + Galactosyl Glucosyl Ceramide | lysosome | - | CTSA and GALNS and ENSSHAG00000022301 and NEU1 | -
Beta-Galactosidase, Lysosomal | H2O + GA1 => galactose + GA2 | lysosome | - | CTSA or GALNS or ENSSHAG00000022301 or LOC116423468 or GM2A or LOC100925836 or PSAP or NEU1 | -
Hexosaminidase A;Lysosomal Or Hexosaminidase B;Lysosomal | H2O + GA2 => N-acetylgalactosamine + Galactosyl Glucosyl Ceramide | lysosome | - | ((LOC116423468 or GM2A) and HEXA and HEXB) or ((LOC116423468 or GM2A) and HEXB) | -
Beta-Galactosidase, Lysosomal | H2O + GD1b => galactose + GD2 | lysosome | - | ENSSHAG00000022301 | -
Hexosaminidase A, Lysosomal | H2O + GD2 => N-acetylgalactosamine + GD3 | lysosome | - | HEXA and HEXB | -
Beta-Galactosidase Lysosomal | H2O + GM1alpha => galactose + GM2alpha | lysosome | - | ENSSHAG00000022301 | -
Alpha-Galactosidase, Lysosomal | globotriaosylceramide + H2O => galactose + Galactosyl Glucosyl Ceramide | lysosome | - | (LOC100925836 or PSAP) and GLA | -
Sialidase, Cytosol (Neu2) | GD1a + H2O => N-acetylneuraminate + Ganglioside Gm1 | cytosol | - | NEU2 | -
Sialidase, Cytosol (Neu2) | H2O + Ganglioside Gm1 => GA1 + N-acetylneuraminate | cytosol | - | NEU2 | -
Sialidase, Cytosol (Neu2) | GD1b + H2O => N-acetylneuraminate + Ganglioside Gm1 | cytosol | - | NEU2 | -
Sialidase, Plasma Membrane (Neu3) | GD1c + H2O => N-acetylneuraminate + GM1b | extracellular | - | - | -
Sialidase, Plasma Membrane (Neu3) | H2O + GM1b => N-acetylneuraminate + GA1 | extracellular | - | NEU3 | -
Sialidase, Plasma Membrane (Neu3) | H2O + GD1a => N-acetylneuraminate + Ganglioside Gm1 | extracellular | - | NEU3 | -
Sialidase, Plasma Membrane (Neu3) | GQ1b + H2O => N-acetylneuraminate + GT1b | extracellular | - | NEU3 | -
Sialidase, Plasma Membrane (Neu3) | H2O + GT1b => N-acetylneuraminate + GD1b | extracellular | - | NEU3 | -
Sialidase, Plasma Membrane (Neu3) | H2O + GD1b => N-acetylneuraminate + Ganglioside Gm1 | extracellular | - | NEU3 | -
Sialidase, Plasma Membrane (Neu3) | H2O + GD2 => GM2 + N-acetylneuraminate | extracellular | - | NEU3 | -
Hexosaminidase A, Plasma Membrane | H2O + GM2 => N-acetylgalactosamine + GM3 | extracellular | - | (LOC116423468 or GM2A) and HEXA and HEXB | -
Sialidase, Plasma Membrane (Neu3) | H2O + GM3 => N-acetylneuraminate + Galactosyl Glucosyl Ceramide | extracellular | - | NEU3 | -
Beta-Galactosidase, Plasma Membrane | H2O + Galactosyl Glucosyl Ceramide => galactose + glucosylceramide pool | extracellular | - | ENSSHAG00000022301 | -
HMR_0766 | galactose + glucosylceramide pool => H2O + LacCer pool | extracellular | 3.2.1.23 | GLB1L or LCT or ENSSHAG00000022301 | 12133002, 4475632, 5810070
Beta-Glucosidase, Plasma Membrane (Gba2) | glucosylceramide pool + H2O => glucose + ceramide pool | extracellular | - | GBA2 | -
Sphingomyelin Synthase 2 | PC-LD pool + ceramide pool => SM pool + 1,2-diacylglycerol-LD-PC pool | extracellular | - | SGMS2 | -
Alpha-N-Acetylneuraminate Alpha-2, 8-Sialyltransferase | GM3 + CMP-N-acetylneuraminate => CMP + H+ + GD3 | extracellular | - | ST8SIA4 | -
Sialidase, Plasma Membrane (Neu3) | H2O + GD3 => N-acetylneuraminate + GM3 | extracellular | - | NEU3 | -
Sialidase, Nucleus (Neu3 Or Neu1) | H2O + GD1a => N-acetylneuraminate + Ganglioside Gm1 | nucleus | - | NEU3 or NEU1 | -
Sphingosine Kinase 2 | ATP + sphingosine => ADP + H+ + sphingosine-1-phosphate | nucleus | - | SPHK2 | -
Sphingosine Kinase 2 | ATP + sphinganine => ADP + H+ + sphinganine-1-phosphate | nucleus | - | SPHK2 | -
HMR_0733 | ceramide pool + CoA + H+ => sphingosine + acyl-CoA pool | Golgi apparatus | 3.5.1.23 | ASAH2 or ASAH1 or ACER2 | 16940153
HMR_0735 | ceramide pool + PC-LD pool => SM pool + 1,2-diacylglycerol-LD-PC pool | Golgi apparatus | 2.7.8.27 | SGMS2 or SGMS1 | 17449912, 14976195, 14685263, 4339164, 4817756
HMR_8242 | H2O + SM pool => ceramide pool + H+ + phosphocholine | Golgi apparatus | 3.1.4.12 | SMPD3 | -
Sphingomyelin Synthase | ceramide pool + PC-LD pool => SM pool + 1,2-diacylglycerol-LD-PC pool | nucleus | - | - | -
Neutral Sphingomyelinase | H2O + SM pool => H+ + ceramide pool + phosphocholine | nucleus | - | SMPD3 | -

Subsystem: Sphingolipid metabolism